One subsystem of EMBL GEMs Lysobacter dokdonensis DS 58, a genome-scale metabolic model of Lysobacter dokdonensis DS 58: 4 reactions and 2 genes.
The model file names no subsystems; reactions are grouped by the subsystem or pathway that their identifiers have in BiGG, VMH, KEGG or MetaCyc, so a group may be only a fragment of its pathway.

1. Hydroxymethylpyrimidine kinase (CTP)
   4-Amino-5-hydroxymethyl-2-methylpyrimidine + CTP -> 4-Amino-2-methyl-5-phosphomethylpyrimidine + CDP + H+  (cytosol)
   Genes: WP_036166913.1

2. Hydroxymethylpyrimidine kinase (UTP)
   4-Amino-5-hydroxymethyl-2-methylpyrimidine + UTP -> 4-Amino-2-methyl-5-phosphomethylpyrimidine + H+ + UDP  (cytosol)
   Genes: WP_036166913.1

3. Hydroxymethylpyrimidine kinase (GTP)
   4-Amino-5-hydroxymethyl-2-methylpyrimidine + GTP -> 4-Amino-2-methyl-5-phosphomethylpyrimidine + GDP + H+  (cytosol)
   Genes: WP_036166913.1

4. 2C-methyl-D-erythritol 2,4 cyclodiphosphate dehydratase
   2-C-methyl-D-erythritol 2,4-cyclodiphosphate + H+ + Ferredoxin (reduced form 4:2) -> 1-hydroxy-2-methyl-2-(E)-butenyl 4-diphosphate + H2O + Ferredoxin (oxidized form 4:2)  (cytosol)
   Genes: WP_036165512.1

Genes: WP_036166913.1, WP_036165512.1

Subsystem: Vitamins and Cofactor Biosynthesis